Organism: Tuber magnatum. Proteins placed by automatic annotation (unreviewed entries).

Other members. Genes: C7212DRAFT_299932 (A0A317SK86)

Pathway: ergosterol biosynthesis (steroid metabolism) in Tuber magnatum.
